LSM5: predicted functional interactions
Reactome functional interaction network. Organism: Homo sapiens.

LSM5 has a predicted functional interaction (classifier score) with BUD31 (0.89), DHX16 (0.89), EXOSC5 (0.91), PRPF38B (0.91), RBM22 (0.89), TUT1 (0.91).